Pathway: Ether lipid metabolism - Anopheles gambiae (malaria mosquito)
KEGG pathway aga00565
Organism: Anopheles gambiae (malaria mosquito) (Eukaryotes > Animals > Insects > Diptera)
Genes are placed on KEGG's reference pathway by orthology. The organism may not use every step.
Class: Metabolism > Lipid metabolism

[Reactions]
O-1-Alk-1-enyl-2-acyl-sn-glycero-3-phosphoethanolamine => 1-(1-Alkenyl)-sn-glycero-3-phosphoethanolamine. O-1-Alk-1-enyl-2-acyl-sn-glycero-3-phosphoethanolamine + H2O <=> 1-(1-Alkenyl)-sn-glycero-3-phosphoethanolamine + Carboxylate (R07379, EC 3.1.1.4). Catalysed by secretory phospholipase A2: 1278497, GXIVsPLA2 (1270816), 1271077, 1271582; calcium-independent phospholipase A2: iPLA2-VIA (1278413).
O-1-Alk-1-enyl-2-acyl-sn-glycero-3-phosphoethanolamine <=> 1-Alkenyl-2-acylglycerol. O-1-Alk-1-enyl-2-acyl-sn-glycero-3-phosphoethanolamine + CMP <=> 1-Alkenyl-2-acylglycerol + CDP-ethanolamine (R07384, EC 2.7.8.1). Catalysed by ethanolaminephosphotransferase: 1279849, 1275480; choline/ethanolamine phosphotransferase: bbc (1280874).
O-1-Alk-1-enyl-2-acyl-sn-glycero-3-phosphoethanolamine => 2-Acyl-1-(1-alkenyl)-sn-glycero-3-phosphate. O-1-Alk-1-enyl-2-acyl-sn-glycero-3-phosphoethanolamine + H2O <=> 2-Acyl-1-(1-alkenyl)-sn-glycero-3-phosphate + Ethanolamine (R07385, EC 3.1.4.4). Catalysed by phospholipase D1/2: Pld (1272489); phospholipase D3/4: 1272066.
1-Alkyl-2-acetyl-sn-glycerol => 2-Acetyl-1-alkyl-sn-glycero-3-phosphocholine. CDP-choline + 1-Alkyl-2-acetyl-sn-glycerol <=> CMP + 2-Acetyl-1-alkyl-sn-glycero-3-phosphocholine (R04321, EC 2.7.8.2). Catalysed by choline/ethanolamine phosphotransferase: bbc.
2-Acetyl-1-alkyl-sn-glycero-3-phosphocholine => 1-Organyl-2-lyso-sn-glycero-3-phosphocholine. 2-Acetyl-1-alkyl-sn-glycero-3-phosphocholine + H2O <=> 1-Organyl-2-lyso-sn-glycero-3-phosphocholine + Acetate (R04452, EC 3.1.1.47). Catalysed by platelet-activating factor acetylhydrolase IB subunit alpha: Lis-1 (1280803); platelet-activating factor acetylhydrolase IB subunit beta/gamma: Paf-AHalpha (1270425).
1-Organyl-2-lyso-sn-glycero-3-phosphocholine => 2-Acetyl-1-alkyl-sn-glycero-3-phosphocholine. Acetyl-CoA + 1-Organyl-2-lyso-sn-glycero-3-phosphocholine <=> CoA + 2-Acetyl-1-alkyl-sn-glycero-3-phosphocholine (R03437, EC 2.3.1.67). Catalysed by lysophosphatidylcholine acyltransferase / lyso-PAF acetyltransferase: 1271631, 4576128.
1-Organyl-2-lyso-sn-glycero-3-phosphocholine => 1-Radyl-2-acyl-sn-glycero-3-phosphocholine. Acyl-CoA + 1-Organyl-2-lyso-sn-glycero-3-phosphocholine <=> CoA + 1-Radyl-2-acyl-sn-glycero-3-phosphocholine (R03438, EC 2.3.1.23). Catalysed by lysophosphatidylcholine acyltransferase / lyso-PAF acetyltransferase: 1271631, 4576128.
1-Radyl-2-acyl-sn-glycero-3-phosphocholine => 1-Organyl-2-lyso-sn-glycero-3-phosphocholine. 1-Radyl-2-acyl-sn-glycero-3-phosphocholine + H2O <=> 1-Organyl-2-lyso-sn-glycero-3-phosphocholine + Carboxylate (R07387, EC 3.1.1.4). Catalysed by secretory phospholipase A2: 1278497, GXIVsPLA2, 1271077, 1271582; calcium-independent phospholipase A2: iPLA2-VIA.
1-Alkyl-2-acylglycerol => 1-Alkyl-2-acylglycerophosphoethanolamine. CDP-ethanolamine + 1-Alkyl-2-acylglycerol <=> CMP + 1-Alkyl-2-acylglycerophosphoethanolamine (R06364, EC 2.7.8.1). Catalysed by ethanolaminephosphotransferase: 1279849, 1275480; choline/ethanolamine phosphotransferase: bbc.
1-Alkyl-2-acylglycerophosphoethanolamine => O-1-Alk-1-enyl-2-acyl-sn-glycero-3-phosphoethanolamine. 1-Alkyl-2-acylglycerophosphoethanolamine + 2 Ferrocytochrome b5 + Oxygen + 2 H+ <=> O-1-Alk-1-enyl-2-acyl-sn-glycero-3-phosphoethanolamine + 2 Ferricytochrome b5 + 2 H2O (R04571, EC 1.14.19.77). Catalysed by plasmanylethanolamine desaturase: Kua (1279089).
1-Alkyl-2-acylglycerol => 1-Radyl-2-acyl-sn-glycero-3-phosphocholine. 1-Alkyl-2-acylglycerol + CDP-choline <=> 1-Radyl-2-acyl-sn-glycero-3-phosphocholine + CMP (R07389, EC 2.7.8.2). Catalysed by choline/ethanolamine phosphotransferase: bbc.
Acylglycerone phosphate => O-Alkylglycerone phosphate. Acylglycerone phosphate + Long-chain alcohol <=> O-Alkylglycerone phosphate + Long-chain acid anion (R04311, EC 2.5.1.26). Catalysed by alkyldihydroxyacetonephosphate synthase: Agps (1274507).
